Starch and sucrose metabolism in Emticicia oligotrophica DSM 17448
Subsystem of KBase model GCF_000263195.1, a genome-scale metabolic model of Emticicia oligotrophica DSM 17448. It holds 9 reactions and 10 genes.
The model file names no subsystems; reactions are grouped by the subsystem or pathway that their identifiers have in BiGG, VMH, KEGG or MetaCyc, so a group may be only a fragment of its pathway.

- H2O + Maltose => 2 D-Glucose in the cytosol. maltose glucohydrolase (EC 3.2.1.20), encoded by EMTOL_RS18990. KEGG R06084.
- Phosphate + TRHL <=> D-Glucose + beta-D-Glucose 1-phosphate in the cytosol. alpha,alpha-Trehalose:orthophosphate beta-D-glucosyltransferase (EC 2.4.1.64), encoded by EMTOL_RS09305 and EMTOL_RS18495. KEGG R06053.
- Phosphate + Maltose <=> D-Glucose + beta-D-Glucose 1-phosphate in the cytosol. Maltose:phosphate 1-beta-D-glucosyltransferase (EC 2.4.1.8), encoded by EMTOL_RS09305 and EMTOL_RS18495. KEGG R06040.
- H2O + TRHL <=> 2 D-Glucose in the cytosol. alpha,alpha-Trehalose glucohydrolase (EC 3.2.1.28), encoded by EMTOL_RS11535 and EMTOL_RS07615. KEGG R06103.
- beta-D-Glucose 1-phosphate <=> beta-D-Glucose 6-phosphate in the cytosol. beta-D-Glucose 1-phosphate 1,6-phosphomutase (EC 5.4.2.6), encoded by EMTOL_RS18500 and EMTOL_RS05100. KEGG R02728.
- Maltose <=> TRHL in the cytosol. Maltose alpha-D-glucosylmutase (EC 5.4.99.16), encoded by EMTOL_RS16465. KEGG R06218.
- H2O + CELB => 2 beta-D-Glucose in the cytosol. cellobiose glucohydrolase (EC 3.2.1.21), encoded by EMTOL_RS20755. KEGG R06092.
- H2O + 6-Phosphosucrose <=> D-glucose-6-phosphate + D-Fructose in the cytosol. Sucrose 6-phosphate fructohydrolase (EC 3.2.1.26), encoded by EMTOL_RS19050. KEGG R03921.
- H2O + CELB => 2 D-Glucose in the cytosol. cellobiose glucohydrolase (EC 3.2.1.21, 3.2.1.74), encoded by EMTOL_RS20755. KEGG R06104.